kaempferol triglucoside biosynthesis

Organism: Zea mays Ky21
Source: MaizeGDB_E2P2_Ky21 E2P2 pathway table (computationally predicted pathway/genome database)

Steps:
1. UDP-α-D-glucose + kaempferol => kaempferol-3-glucoside + UDP + H+ (EC 2.4.1.91; RXN1F-461)
   enzyme: flavonol 3-O-glucosyltransferase, encoded by Zm00031ab060330, Zm00031ab060360, Zm00031ab060370, Zm00031ab070950, Zm00031ab073700, Zm00031ab079750, Zm00031ab102310, Zm00031ab102880, Zm00031ab102890, Zm00031ab206950, Zm00031ab250690, Zm00031ab255120, Zm00031ab256250, Zm00031ab256260, Zm00031ab256270, Zm00031ab256280, Zm00031ab258670, Zm00031ab401190, Zm00031ab401230, Zm00031ab450220
2. UDP-α-D-glucose + kaempferol-3-glucoside => H+ + kaempferol 3-O-β-D-glucosyl-(1->2)-glucoside + UDP (EC 2.4.1.239; RXN-8289)
   no enzyme is linked to this step in the database
3. UDP-α-D-glucose + kaempferol 3-O-β-D-glucosyl-(1->2)-glucoside => kaempferol 3-O-β-D-glucosyl-(1->2)-glucosyl-(1->2)-β-D-glucoside + UDP (EC 2.4.1.240; RXN-8290)
   no enzyme is linked to this step in the database
4. (E)-4-coumaroyl-CoA + kaempferol 3-O-β-D-glucosyl-(1->2)-glucosyl-(1->2)-β-D-glucoside => kaempferol 3-O-[6-(4-coumaroyl)-β-D-glucosyl-(1->2)-glucosyl-(1->2)-β-D-glucoside + coenzyme A (EC 2.3.1.173; RXN-8291)
   no enzyme is linked to this step in the database

Genes (20): Zm00031ab060330, Zm00031ab060360, Zm00031ab060370, Zm00031ab070950, Zm00031ab073700, Zm00031ab079750, Zm00031ab102310, Zm00031ab102880, Zm00031ab102890, Zm00031ab206950, Zm00031ab250690, Zm00031ab255120, Zm00031ab256250, Zm00031ab256260, Zm00031ab256270, Zm00031ab256280, Zm00031ab258670, Zm00031ab401190, Zm00031ab401230, Zm00031ab450220

Identifier: PWY-5348
Pathway class: Flavonol Biosynthesis; Glycosylation
Linked pathways: kaempferol -> flavonol biosynthesis
Expected taxonomic range: Fabaceae
Expected taxonomic range: Fabaceae
References: PMID 16665658, 16663526, 160697, 6462109, 145116

Summary (from the reference record of this pathway):
General background: The major flavonoids found in pea (Pisum sativum) are glucosylated and acylated flavonols. Kaempferol and quercetin appear mainly as 3-triglucoside and their p-coumaric acid ester and have been identified in different tissues indicating that each organ in pea seedlings develops his own specific flavonoid pattern. It appears that light influences the formation of the various flavonols, kaempferol dominating in the absence of light and both kaempferol and quercetin derivates formed under light conditions. Although the physiological function of those flavonol glycosides in pea is not exhaustively investigated it could be demonstrated that the compounds are somehow associated with chlorophyll content, specific leaf mass, photosynthetic rate and stomatal frequency [PMID 16665658] [PMID 16663526]. About the pathway: Time course experiments indicated that the formation of the flavonol 3-triglucosides involves three different glucosyltransferases sequentially adding glucose to the flavonol aglycones [PMID 160697]. It has been demonstrated that each glucosylation step is carried out by a similar yet different flavonol glucosyltransferase distinguished by substrate specificity and physico-chemical and kinetic properties [PMID 6462109]. Only flavonol 3-glucoside accumulates in vivo whereas the intermediates, i.e. flavonol mono- and diglucosides have been verified in in vitro experiments [PMID 160697]. It has been suggested that the different Km values of the involved glucosyltransferases are responsible for this phenomena since the rate-limiting step is located at the beginning of the pathway. The subsequent enzymes efficiently convert the intermediates to the flavonol 3-triglucoside not allowing to pile up the intermediate mono- and diglucosides [PMID 6462109]. The final enzyme activity catalyzing the acylation of flavonol 3-triglucoside has been observed in crude enzyme extracts of pea seedlings [PMID 145116]. The final product (this pathway), i.e. kaempferol 3-O-[6-(4-coumaroyl)-β-D-glucosyl-(1->2)-glucosyl-(1->2)-β-D-glucoside constitutes one of the most abundant flavonoids characterized in Pisum sativum.
